Coenzyme A biosynthesis in Maritimibacter fusiformis

Class: Cofactor biosynthesis. Proteins placed by automatic annotation (unreviewed entries).

Sub-pathway: CoA from (R)-pantothenate
Step 1 of 5: pantothenate kinase (EC 2.7.1.33). Genes: coaX (FVF75_00390, A0A5D0RPK6)
  (R)-pantothenate + ATP = (R)-4'-phosphopantothenate + ADP + H(+) [RHEA:16373]
Step 3 of 5: phosphopantothenoylcysteine decarboxylase (EC 4.1.1.36); phosphopantothenate--cysteine ligase (CTP) (EC 6.3.2.5). Genes: coaBC (FVF75_06070, A0A5D0RMW3)
  N-[(R)-4-phosphopantothenoyl]-L-cysteine + H(+) = (R)-4'-phosphopantetheine + CO2 [RHEA:16793]
  (R)-4'-phosphopantothenate + L-cysteine + CTP = N-[(R)-4-phosphopantothenoyl]-L-cysteine + CMP + diphosphate + H(+) [RHEA:19397]
Step 4 of 5: pantetheine-phosphate adenylyltransferase (EC 2.7.7.3). Genes: coaD (FVF75_01150, A0A5D0RQI9)
  (R)-4'-phosphopantetheine + ATP + H(+) = 3'-dephospho-CoA + diphosphate [RHEA:19801]
Step 5 of 5: dephospho-CoA kinase (EC 2.7.1.24). Genes: coaE (FVF75_15850, A0A5D0RAJ9)
  3'-dephospho-CoA + ATP = ADP + CoA + H(+) [RHEA:18245]
